# Amino acid metabolism > degradation > lysine > D-2-hydroxyglutarate dehydrogenase

Organism: Davidia involucrata
Source: MapMan bin assignment (PLAZA 5.0)

Genes assigned to this bin (1):
- Dinv05203

Identifier: 4.2.4.4
Parent bin: Amino acid metabolism > degradation > lysine
